Organism: Paramagnetospirillum marisnigri. Proteins placed by automatic annotation (unreviewed entries).

Other members. Genes: efp (A6A04_06785, A0A178MBR9)

Pathway: polypeptide chain elongation (protein biosynthesis) in Paramagnetospirillum marisnigri.
